GMP biosynthesis in Ostreococcus lucimarinus CCE9901

Class: Purine metabolism. Proteins placed by automatic annotation (unreviewed entries).

Sub-pathway: GMP from XMP (L-Gln route)
Step 1 of 1: GMP synthase (glutamine-hydrolyzing) (EC 6.3.5.2). Genes: OSTLU_27778 (A4S8A3)
  XMP + L-glutamine + ATP + H2O = GMP + L-glutamate + AMP + diphosphate + 2 H(+) [RHEA:11680]
